Organism: Brachionus calyciflorus. Proteins placed by automatic annotation (unreviewed entries).

Member: ribonucleoside-diphosphate reductase (EC 1.17.4.1). Genes: OXX778_LOCUS16344 (A0A814GQR2)
  a 2'-deoxyribonucleoside 5'-diphosphate + [thioredoxin]-disulfide + H2O = a ribonucleoside 5'-diphosphate + [thioredoxin]-dithiol [RHEA:23252]

Pathway: DNA replication (genetic information processing) in Brachionus calyciflorus.
